Chromatin organisation > post-translational histone modification > histone acetylation > NuA4 histone acetyltransferase complex > helicase component RVB
Manihot esculenta, MapMan bin assignment (MapMan store resource 540)

Identifier: 12.3.2.1.4
Parent bin: Chromatin organisation > post-translational histone modification > histone acetylation > NuA4 histone acetyltransferase complex

Genes assigned to this bin (3):
- LOC110614115 (ruvB-like protein 1)
- LOC110628460 (ruvB-like 2)
- LOC110630436 (ruvB-like 2)
